Aeromonadaceae.ensembl (danielriosgarza/NutritionOrNature): alpha-Linolenic acid metabolism
Organism: Aeromonas cavernicola
5 reactions and 4 genes.
The model file names no subsystems; reactions are grouped by the subsystem or pathway that their identifiers have in BiGG, VMH, KEGG or MetaCyc, so a group may be only a fragment of its pathway.

1. rxn07680, EC 1.1.1.211, 1.1.1.35
   3-Hydroxy-OPC8-CoA + NAD <=> NADH + H+ + 3-Oxo-OPC8-CoA  (cytosol)
   Genes: 1006623.3.peg.1565 or 1006623.3.peg.2749 or 1006623.3.peg.1801

2. rxn07688, EC 1.1.1.211, 1.1.1.35
   3-Hydroxy-OPC4-CoA + NAD <=> H+ + NADH + 3-Oxo-OPC4-CoA  (cytosol)
   Genes: 1006623.3.peg.1801 or 1006623.3.peg.2749 or 1006623.3.peg.1565

3. rxn07684, EC 1.1.1.211, 1.1.1.35
   3-Hydroxy-OPC6-CoA + NAD <=> H+ + 3-Oxo-OPC6-CoA + NADH  (cytosol)
   Genes: 1006623.3.peg.1565 or 1006623.3.peg.2749 or 1006623.3.peg.1801

4. (9Z,11E,15Z)-(13S)-hydroperoxyoctadeca-9,11,15-trienoate 12,13-hydro-lyase [(9Z,15Z)-(13S)-12,13-epoxyoctadeca-9,11,15-trienoate-forming], EC 4.2.1.92
   13(S)-HPOT <=> 12,13(S)-EOT + H2O  (cytosol)
   Genes: 2056853.3.peg.2669

5. rxn07655, EC 4.2.1.92
   9(S)-HPOT <=> H2O + 9,10-EOT  (cytosol)
   Genes: 2056853.3.peg.2669